Mycolic acid biosynthesis in Nostocoides jenkinsii Ben 74

Class: Lipid metabolism. Proteins placed by automatic annotation (unreviewed entries).

Member: enoyl-[acyl-carrier-protein] reductase (NADH) (EC 1.3.1.9). Genes: inhA (BN13_1670002, A0A077M771)
  a 2,3-saturated acyl-[ACP] + NAD(+) = a (2E)-enoyl-[ACP] + NADH + H(+) [RHEA:10240]
